Organism: Paenibacillus naphthalenovorans. Proteins placed by automatic annotation (unreviewed entries).

Other members. Genes: efp (IJ22_25070, A0A0U2M553)

Pathway: polypeptide chain elongation (protein biosynthesis) in Paenibacillus naphthalenovorans.
